Pathway: Glycosphingolipid biosynthesis - globo and isoglobo series - Moschus berezovskii (Chinese forest musk deer)
KEGG pathway mbez00603
Organism: Moschus berezovskii (Chinese forest musk deer) (Eukaryotes > Animals > Mammals > Artiodactyla)
Derived from the reference map by orthology, which does not show that the pathway is active here.
Class: Metabolism > Glycan biosynthesis and metabolism

Glycosphingolipid biosynthesis, globo-series, LacCer => Gb4Cer (module M00068, complete in this genome)
(1) Lactosylceramide => Globotriaosylceramide. UDP-D-galactose + Lactosylceramide <=> UDP + Globotriaosylceramide (R05960, EC 2.4.1.228). Catalysed by lactosylceramide 4-alpha-galactosyltransferase: A4GALT (129536722).
(2) Globotriaosylceramide => Globoside. UDP-N-acetyl-D-galactosamine + Globotriaosylceramide <=> UDP + Globoside (R05962, EC 2.4.1.79). Catalysed by galactosylgalactosylglucosylceramide beta-D-acetylgalactosaminyltransferase: B3GALNT1 (129545867).

Further reactions
- Lactosylceramide => iGb3-Cer. UDP-D-galactose + Lactosylceramide <=> UDP + iGb3-Cer (R11320, EC 2.4.1.87). Catalysed by alpha-1,3-galactosyltransferase 2: A3GALT2 (129538592).
- iGb3-Cer => iGb4-Cer. UDP-N-acetyl-D-galactosamine + iGb3-Cer <=> UDP + iGb4-Cer (R11321, EC 2.4.1.79). Catalysed by galactosylgalactosylglucosylceramide beta-D-acetylgalactosaminyltransferase: B3GALNT1.
- iGb4-Cer => (Gal)2 (GalNAc)2 (Glc)1 (Cer)1. UDP-N-acetyl-D-galactosamine + iGb4-Cer <=> UDP + G02977 (R11322, EC 2.4.1.88). Catalysed by globoside alpha-N-acetylgalactosaminyltransferase: GBGT1 (129539432).
- Globotriaosylceramide => Lactosylceramide. H2O + Globotriaosylceramide <=> D-Galactose + Lactosylceramide (R05961, EC 3.2.1.22). Catalysed by alpha-galactosidase: GLA (129564339).
- Globoside => Globotriaosylceramide. H2O + Globoside <=> N-Acetyl-D-galactosamine + Globotriaosylceramide (R05963, EC 3.2.1.52). Catalysed by hexosaminidase: HEXB (129553169), 129553171, HEXA (129562790).
- Globoside => Galactosylgloboside. UDP-D-galactose + Globoside <=> UDP + Galactosylgloboside (R05964, EC 2.4.1.-). Catalysed by beta-1,3-galactosyltransferase 5: B3GALT5 (129547965).
- (Gal)4 (GalNAc)1 (Glc)1 (GlcNAc)1 (Cer)1 => (Gal)4 (GalNAc)1 (Glc)1 (GlcNAc)1 (LFuc)1 (Cer)1. GDP-L-fucose + G00103 <=> GDP + G00104 (R05904, EC 2.4.1.152). Catalysed by 4-galactosyl-N-acetylglucosaminide 3-alpha-L-fucosyltransferase: FUT9 (129561237).
- Galactosylgloboside => Monosialylgalactosylgloboside. CMP-N-acetylneuraminate + Galactosylgloboside <=> CMP + Monosialylgalactosylgloboside (R05967, EC 2.4.3.2). Catalysed by beta-galactoside alpha-2,3-sialyltransferase (sialyltransferase 4A): ST3GAL1 (129560496); beta-galactoside alpha-2,3-sialyltransferase (sialyltransferase 4B): ST3GAL2 (129547279).
- Monosialylgalactosylgloboside => V3(NeuAc)2-Gb5Cer. Monosialylgalactosylgloboside + CMP-N-acetylneuraminate <=> V3(NeuAc)2-Gb5Cer + CMP (R13175, EC 2.4.3.8). Catalysed by alpha-N-acetylneuraminate alpha-2,8-sialyltransferase (sialyltransferase 8A): ST8SIA1 (129535648).
- Galactosylgloboside => Globo-H. GDP-L-fucose + Galactosylgloboside <=> GDP + Globo-H (R05968, EC 2.4.1.69). Catalysed by galactoside 2-L-fucosyltransferase 1/2: 129546587, IZUMO1 (129546588), FUT2 (129546591).
- Globo-H => Globo-A. Globo-H + UDP-N-acetyl-D-galactosamine <=> Globo-A + UDP (R13171, EC 2.4.1.40). Catalysed by histo-blood group ABO system transferase: 129547329.
- Globo-H => Globo-B. Globo-H + UDP-D-galactose <=> Globo-B + UDP (R13172, EC 2.4.1.37). Catalysed by histo-blood group ABO system transferase: 129547329.
- Globoside => Forssman antigen. UDP-N-acetyl-D-galactosamine + Globoside <=> UDP + Forssman antigen (R05965, EC 2.4.1.88). Catalysed by globoside alpha-N-acetylgalactosaminyltransferase: GBGT1.
- Forssman antigen => Globoside. H2O + Forssman antigen <=> N-Acetyl-D-galactosamine + Globoside (R05966, EC 3.2.1.49). Catalysed by alpha-N-acetylgalactosaminidase: NAGA (129536613).
- Globoside => IV4-alpha-Gal-Gb4Cer. UDP-D-galactose + Globoside <=> UDP + IV4-alpha-Gal-Gb4Cer (R11376, EC 2.4.1.228). Catalysed by lactosylceramide 4-alpha-galactosyltransferase: A4GALT.
- IV4-alpha-Gal-Gb4Cer => NORint. UDP-N-acetyl-D-galactosamine + IV4-alpha-Gal-Gb4Cer <=> UDP + NORint (R11379, EC 2.4.1.79). Catalysed by galactosylgalactosylglucosylceramide beta-D-acetylgalactosaminyltransferase: B3GALNT1.
- NORint => NOR2 antigen. UDP-D-galactose + NORint <=> UDP + NOR2 antigen (R11377, EC 2.4.1.228). Catalysed by lactosylceramide 4-alpha-galactosyltransferase: A4GALT.

Modules complete in this genome
- Glycosphingolipid biosynthesis, globo-series, LacCer => Gb4Cer (M00068)
